Organism: Malus domestica
Source: MapMan bin assignment (PLAZA 5.0)

Ammonium transporter (5):
MD13G1225400, MD11G1075400, MD16G1230500, MD04G1233500, MD05G1186200

Ammonium transporter (8):
MD03G1256800, MD12G1174700, MD02G1122700, MD15G1139800, MD15G1121000, MD04G1162200, MD11G1277400, MD08G1145400

MapMan bin: Solute transport > channels > AMT family
Identifier: 24.3.4
Parent bin: Solute transport > channels
Child terms with annotated genes: Solute transport > channels > AMT family > ammonium transporter (AMT1) (5); Solute transport > channels > AMT family > ammonium transporter (AMT2/3) (8)
